Organism: Pararhodobacter oceanensis. Proteins placed by automatic annotation (unreviewed entries).

Other members. Genes: lspA (DDE20_15505, A0A2T8HR31)

Pathway: lipoprotein biosynthesis (signal peptide cleavage) (protein modification) in Pararhodobacter oceanensis.
